MapMan bin: Protein biosynthesis > ribosome biogenesis > large ribosomal subunit (LSU) > LSU processome > pre-60S ribosomal subunit nuclear export > export factor (MRT4)
Species: Zostera marina
Database: MapMan bin assignment (PLAZA 5.0)
Identifier: 17.1.2.2.2.6
Parent bin: Protein biosynthesis > ribosome biogenesis > large ribosomal subunit (LSU) > LSU processome > pre-60S ribosomal subunit nuclear export

Genes assigned to this bin (1):
- Zosma03g13770
